Pyrimidine degradation in Youhaiella tibetensis fig4

Genome GCF_008000755.1 (Alphaproteobacteria); 6 of 7 orthologous groups present.

- SsuD, Pyrimidine monooxygenase RutA (COG2141; EC 1.14.99.46): FNA67_RS03080 (WP_049707658.1, 370 aa), FNA67_RS04925 (WP_147655264.1, 449 aa), FNA67_RS11565 (WP_147656123.1, 339 aa), FNA67_RS15580 (WP_147656802.1, 348 aa), FNA67_RS20825 (WP_147658006.1, 336 aa)
  (1) uracil + FMNH2 + NADH + O2 = (Z)-3-ureidoacrylate + FMN + NAD(+) + H2O + H(+). (2) thymine + FMNH2 + NADH + O2 = (Z)-2-methylureidoacrylate + FMN + NAD(+) + H2O + H(+)
- PncA, Ureidoacrylate amidohydrolase (COG1335; EC 3.5.1.110): FNA67_RS21230 (WP_147658045.1, 209 aa)
  (1) (Z)-3-ureidoacrylate + H2O + H(+) = (Z)-3-aminoacrylate + NH4(+) + CO2. (2) (Z)-2-methylureidoacrylate + H2O + H(+) = (Z)-2-methylaminoacrylate + NH4(+) + CO2
- RidA, Enamine deaminase RidA (COG0251; EC 3.5.99.10): FNA67_RS01890 (WP_147654863.1, 117 aa), FNA67_RS03120 (WP_147655046.1, 127 aa), FNA67_RS03490 (WP_049707728.1, 122 aa), FNA67_RS05100 (WP_147655290.1, 129 aa), FNA67_RS06045 (WP_147655400.1, 142 aa), FNA67_RS09005 (WP_147655807.1, 131 aa), FNA67_RS12995 (WP_049705573.1, 152 aa), FNA67_RS17085 (WP_035034526.1, 132 aa), FNA67_RS17325 (WP_147657230.1, 116 aa), FNA67_RS18665 (WP_147658245.1, 124 aa), FNA67_RS20845 (WP_147658009.1, 129 aa)
  (1) 2-iminobutanoate + H2O = 2-oxobutanoate + NH4(+). (2) 2-iminopropanoate + H2O = pyruvate + NH4(+)
- NfnB, Malonic semialdehyde reductase (COG0778; EC 1.1.1.298): FNA67_RS13585 (WP_049705668.1, 192 aa)
  3-hydroxypropanoate + NADP(+) = 3-oxopropanoate + NADPH + H(+)
- YdfG, 3-hydroxy acid dehydrogenase (COG4221; 1.1.1.298;EC 1.1.1.381): FNA67_RS09185 (WP_147655833.1, 248 aa), FNA67_RS09890 (WP_170267278.1, 252 aa), FNA67_RS11225 (WP_147656083.1, 257 aa), FNA67_RS17350 (WP_147657240.1, 247 aa)
  3-hydroxypropanoate + NADP(+) = 3-oxopropanoate + NADPH + H(+); L-allo-threonine + NADP(+) = aminoacetone + CO2 + NADPH
- RutF, NADH-flavin reductase (COG1853; EC 1.5.1.42): FNA67_RS03065 (WP_147655038.1, 206 aa), FNA67_RS03070 (WP_147655039.1, 168 aa), FNA67_RS03075 (WP_147655040.1, 179 aa), FNA67_RS04935 (WP_049704171.1, 168 aa), FNA67_RS07515 (WP_049704605.1, 170 aa)
  FMNH2 + NAD(+) = FMN + NADH + 2 H(+)
Not found in this genome: UraA (COG2233)
